RNA polymerase in Chloroflexus aggregans DSM 9485

Genome GCF_000021945.1 (Chloroflexota); 5 of 16 orthologous groups present.

- RpoA, DNA-directed RNA polymerase, alpha subunit/40 kD subunit (COG0202): CAGG_RS06740 (WP_012616628.1, 337 aa), CAGG_RS14940 (WP_232280618.1, 325 aa)
- RpoB, DNA-directed RNA polymerase, beta subunit/140 kD subunit (COG0085): CAGG_RS13505 (WP_015941432.1, 1227 aa)
- RpoC, DNA-directed RNA polymerase, beta' subunit/160 kD subunit (COG0086): CAGG_RS13500 (WP_015941431.1, 1500 aa)
- RpoD, DNA-directed RNA polymerase, sigma subunit (sigma70/sigma32) (COG0568): CAGG_RS00975 (WP_012615515.1, 398 aa), CAGG_RS04480 (WP_012616189.1, 361 aa), CAGG_RS04855 (WP_012616263.1, 381 aa), CAGG_RS13040 (WP_015941341.1, 345 aa), CAGG_RS13540 (WP_015941440.1, 314 aa)
- RpoE, DNA-directed RNA polymerase specialized sigma subunit, sigma24 family (COG1595): CAGG_RS00260 (WP_012615369.1, 206 aa), CAGG_RS03590 (WP_012616015.1, 252 aa), CAGG_RS04450 (WP_012616183.1, 202 aa), CAGG_RS05265 (WP_012616341.1, 193 aa), CAGG_RS07930 (WP_015940359.1, 194 aa), CAGG_RS11065 (WP_015940968.1, 203 aa), CAGG_RS11500 (WP_015941051.1, 180 aa), CAGG_RS11505 (WP_015941052.1, 180 aa), CAGG_RS11515 (WP_015941054.1, 180 aa), CAGG_RS15630 (WP_015941851.1, 224 aa), CAGG_RS18695 (WP_015942440.1, 180 aa), CAGG_RS19130 (WP_015942525.1, 185 aa), CAGG_RS19630 (WP_015941046.1, 194 aa), CAGG_RS19635 (WP_015941047.1, 194 aa), CAGG_RS19640 (WP_015941048.1, 180 aa), CAGG_RS19645 (WP_015941049.1, 180 aa), CAGG_RS19650 (WP_015941053.1, 194 aa), CAGG_RS19970 (WP_157044819.1, 143 aa), CAGG_RS20730 (WP_015941050.1, 142 aa)
Not found in this genome: RpoE (COG3343), RpoEps (COG5503), RpoF (COG1460), RpoN (COG1508), RpoZ (COG1758), FliA (COG1191), RPB5 (COG2012), RPB7 (COG1095), RPB9 (COG1594), RPB11 (COG1761), RPC10 (COG1996)
